AGORA2 Oribacterium sinus F0268: Cell wall biosynthesis
Organism: Oribacterium sinus F0268
44 reactions and 19 genes.
Reactions are grouped by the subsystem they have in other AGORA2 strains.

reaction | equation | compartment | EC | gene rule | PMID
CDPEAS: R07384 | CMP + 2 proton + Plasmenylethanolamine <-> 1-Alkenyl-2-acylglycerol + CDP-ethanolamine(1-) | cytoplasm | - | g.2530.peg.1370 | -
CDPGLYCGPT: CDP-glycerol polyglycerophosphate glycerophosphotransferase | N-Acetyl-beta-D-mannosaminyl-1,4-N-acetyl-D- glucosaminyldiphosphoundecaprenol + 45 CDPglycerol <-> 45 CMP + 45 proton + Prenol-45n teichoic acid | cytoplasm | - | - | -
ALAPGPL: D-alanine-polyphosphoribitol ligase | 45 D-alanine + 45 ATP + Prenol-45n teichoic acid -> 45 AMP + 45 Water + 45 Diphosphate + Prenol-45n teichoic acid-alanine substituted | cytoplasm | - | - | -
TECAAE: Teichoic acid D-alanine substituted export | Peptidoglycan polymer (n-1 subunits) + Prenol-45n teichoic acid-alanine substituted <-> glycerol teichoic acid (n=45), linked, D-ala substituted + Undecaprenyl phosphate | cytoplasm | - | g.2530.peg.1117 and g.2530.peg.1902 | -
ACGAMT: UDP-N-acetylglucosamine:undecaprenylphosphate N-acetylglucosamine -1-phosphate transferase | UDP-N-acetyl-alpha-D-glucosamine(2-) + Undecaprenyl phosphate -> UMP + Undecaprenyl diphospho N-acetyl-glucosamine | cytoplasm | 2.7.8.33 | - | -
TECA4S: Minor teichoic acid synthesis (n=30) | Water + 30 UDP-N-acetyl-D-galactosamine(2-) + 30 UDPglucose <-> minor teichoic acid (acetylgalactosamine glucose phosphate, n=30) + 30 UDP + 30 UMP | cytoplasm | - | - | -
PAPPT2: phospho-N-acetylmuramoyl-pentapeptide-transferase (gamma-glutamate) | UDP-N-acetylmuramoyl-L-alanyl-gamma-D-glutamyl-L-lysyl-D-alanyl-D-alanine + Undecaprenyl phosphate -> Undecaprenyl-diphospho-N-acetylmuramoyl-L-alanyl-gamma-D-glutamyl-L-lysyl-D-alanyl-D-alanine + UMP | cytoplasm | 2.7.8.13 | g.2530.peg.1370 | -
UAGPT2: UDP-N-acetylglucosamine-N-acetylmuramyl-(pentapeptide)pyrophosphoryl-undecaprenol N-acetylglucosamine transferase | Undecaprenyl-diphospho-N-acetylmuramoyl-L-alanyl-gamma-D-glutamyl-L-lysyl-D-alanyl-D-alanine + UDP-N-acetyl-alpha-D-glucosamine(2-) -> proton + Undecaprenyl-diphospho-N-acetylmuramoyl-(N-acetylglucosamine)-L-alanyl-gamma-D-glutamyl-L-lysyl-D-alanyl-D-alanine + UDP | cytoplasm | 2.4.1.227 | g.2530.peg.1858 | -
PAPPT3: phospho-N-acetylmuramoyl-pentapeptide-transferase (meso-2,6-diaminopimelate) | Undecaprenyl phosphate + UDP-N-acetylmuramoyl-L-alanyl-D-glutamyl-meso-2,6-diaminopimeloyl-D-alanyl-D-alanine -> Undecaprenyl-diphospho-N-acetylmuramoyl-L-alanyl-D-glutamyl-meso-2,6-diaminopimeloyl-D-alanyl-D-alanine + UMP | cytoplasm | 2.7.8.13 | g.2530.peg.1370 | -
UAGPT3: UDP-N-acetylglucosamine-N-acetylmuramyl-(pentapeptide)pyrophosphoryl-undecaprenol N-acetylglucosamine transferase | UDP-N-acetyl-alpha-D-glucosamine(2-) + Undecaprenyl-diphospho-N-acetylmuramoyl-L-alanyl-D-glutamyl-meso-2,6-diaminopimeloyl-D-alanyl-D-alanine -> proton + Undecaprenyl-diphospho-N-acetylmuramoyl-(N-acetylglucosamine)-L-ala-D-glu-meso-2,6-diaminopimeloyl-D-ala-D-ala + UDP | cytoplasm | 2.4.1.227 | g.2530.peg.1858 | -
PEPGLY: Peptidoglycan subunit synthesis | Peptidoglycan polymer (n-1 subunits) + proton + Undecaprenyl-diphospho-N-acetylmuramoyl-(N-acetylglucosamine)-L-ala-D-glu-meso-2,6-diaminopimeloyl-D-ala-D-ala -> Peptidoglycan polymer (n subunits) + Carbon dioxide + Undecaprenyl diphosphate | cytoplasm | - | g.2530.peg.986 or g.2530.peg.509 | -
UDCPDP: undecaprenyl-diphosphatase | Water + Undecaprenyl diphosphate -> proton + hydrogenphosphate + Undecaprenyl phosphate | cytoplasm | 3.6.1.27 | g.2530.peg.1189 | -
TECAGE: Teichoic acid glucose substituted export | Peptidoglycan polymer (n-1 subunits) + Prenol-45n teichoic acid-glucose substituted <-> glycerol teichoic acid (n=45), linked, glucose substituted + Undecaprenyl phosphate | cytoplasm | - | g.2530.peg.1117 and g.2530.peg.1902 | -
TECAUE: Teichoic acid unsubstituted export | Peptidoglycan polymer (n-1 subunits) + Prenol-45n teichoic acid <-> glycerol teichoic acid (n=45), linked, unsubstituted + Undecaprenyl phosphate | cytoplasm | - | g.2530.peg.1902 and g.2530.peg.1117 | -
PGPGT: Polyglycerol-phosphate alpha-glucosyltransferase | Prenol-45n teichoic acid + 45 UDPglucose <-> 45 proton + Prenol-45n teichoic acid-glucose substituted + 45 UDP | cytoplasm | - | - | -
ETHAAL: Ethanolamine ammonia-lyase | Ethanolamine -> Acetaldehyde + Ammonium | cytoplasm | 4.3.1.7 | g.2530.peg.683 | -
G1PACT: glucosamine-1-phosphate N-acetyltransferase | Acetyl-CoA + D-Glucosamine 1-phosphate -> N-Acetyl-D-glucosamine 1-phosphate + Coenzyme A + proton | cytoplasm | 2.3.1.157 | 585501.3.229_4_5.peg | -
HDG3PACT: Hexadecanoyl(palmitoyl)-glycerol-3-phosphate O-acyltransferase | Glycerol 3-phosphate + fa6coa,Iso-C16:0 CoA Isohexadecanoyl-CoA <-> 1-hexadecanoyl-sn-glycerol 3-phosphate + Coenzyme A | cytoplasm | - | g.2530.peg.1205 and g.2530.peg.1055 | -
IHDUDPMG: isoheptadecanoyl-UDP-glucosyltransferase (monoglucosyl) | 1,2-Diisoheptadecanoyl-sn-glycerol + UDPglucose <-> proton + Monoglucosyl-1,2 diisoheptadecanoylglycerol + UDP | cytoplasm | - | - | -
IHDUDPG: isoheptadecanoyl-UDP-glucosyltransferase (diglucosyl) | Monoglucosyl-1,2 diisoheptadecanoylglycerol + UDPglucose <-> Diglucosyl-1,2 diisoheptadecanoylglycerol + proton + UDP | cytoplasm | - | - | -
TECA1SI17: isoheptadecanoyl-lipoteichoic acid synthesis (n=24), linked, unsubstituted | 24 CDPglycerol + Diglucosyl-1,2 diisoheptadecanoylglycerol <-> 24 CMP + 24 proton + Isoheptadecanoyllipoteichoic acid (n=24), linked, unsubstituted | cytoplasm | 2.7.8.12 | - | -
TECA2SI17: Isoheptadecanoyl-lipoteichoic acid synthesis n=24 linked glucose substituted | Isoheptadecanoyllipoteichoic acid (n=24), linked, unsubstituted + 24 UDPglucose <-> 24 proton + Isoheptadecanoyllipoteichoic acid (n=24), linked, glucose substituted + 24 UDP | cytoplasm | - | - | -
TECA3SI17: Isoheptadecanoyl-lipoteichoic acid synthesis n=24 unlinked D-alanine substituted | 24 D-alanine + 24 ATP + Isoheptadecanoyllipoteichoic acid (n=24), linked, unsubstituted -> 24 AMP + 24 Water + Isoheptadecanoyllipoteichoic acid (n=24), linked, D-alanine substituted + 24 Diphosphate | cytoplasm | - | - | -
TECA5SI17: isoheptadecanoyl-lipoteichoic acid synthesis (n=24), linked, N-acetylglucosamine substituted | Isoheptadecanoyllipoteichoic acid (n=24), linked, unsubstituted + 24 UDP-N-acetyl-alpha-D-glucosamine(2-) <-> 24 proton + Isoheptadecanoyllipoteichoic acid (n=24), linked, N-acetyl-D-glucosamine + 24 UDP | cytoplasm | 2.7.8.- | - | -
PGAMT: phosphoglucosamine mutase | D-Glucosamine 1-phosphate <-> D-Glucosamine 6-phosphate | cytoplasm | 5.4.2.10 | 585501.3.733_3.peg | -
SGAT: Stearoyl-glycerol-3-phosphate O-acyltransferase | Glycerol 3-phosphate + Stearoyl-CoA (n-C18:0CoA) -> 1-octadecanoyl-sn-glycerol 3-phosphate + Coenzyme A | cytoplasm | - | g.2530.peg.1205 and g.2530.peg.1055 | -
SUDPMGT: Stearoyl-UDP-glucosyltransferase monoglucosyl | 1,2-Diacyl-sn-glycerol (dioctadecanoyl, n-C18:0) + UDPglucose -> proton + Monoglucosyl-1,2 distearoylglycerol + UDP | cytoplasm | - | - | -
SUDPDGT: Stearoyl-UDP-glucosyltransferase diglucosyl | Monoglucosyl-1,2 distearoylglycerol + UDPglucose -> Diglucosyl-1,2 distearoylglycerol + proton + UDP | cytoplasm | - | - | -
TECA1S180: stearoyl-lipoteichoic acid synthesis (n=24), linked, unsubstituted | 24 CDPglycerol + Diglucosyl-1,2 distearoylglycerol <-> 24 CMP + 24 proton + Stearoyllipoteichoic acid (n=24), linked, unsubstituted | cytoplasm | 2.7.8.12 | - | -
TECA2S180: Stearoyl-lipoteichoic acsd synthesis n=24 linked glucose substituted | Stearoyllipoteichoic acid (n=24), linked, unsubstituted + 24 UDPglucose <-> 24 proton + Stearoyllipoteichoic acid (n=24), linked, glucose substituted + 24 UDP | cytoplasm | - | - | -
TECA3S180: Stearoyl-lipoteichoic acid synthesis n=24 unlinked D-alanine substituted | 24 D-alanine + 24 ATP + Stearoyllipoteichoic acid (n=24), linked, unsubstituted -> 24 AMP + 24 Water + 24 Diphosphate + Stearoyllipoteichoic acid (n=24), linked, D-alanine substituted | cytoplasm | - | - | -
TECA5S180: stearoyl-lipoteichoic acid synthesis (n=24), linked, N-acetylglucosamine substituted | Stearoyllipoteichoic acid (n=24), linked, unsubstituted + 24 UDP-N-acetyl-alpha-D-glucosamine(2-) <-> 24 proton + Stearoyllipoteichoic acid (n=24), linked, N-acetyl-D-glucosamine + 24 UDP | cytoplasm | 2.7.8.- | - | -
TDG3PACT: Tetradecanoyl-CoA(myristoyl)-glycerol-3-phosphate O-acyltransferase | Glycerol 3-phosphate + Tetradecanoyl-CoA (n-C14:0CoA) <-> 1-tetradecanoyl-sn-glycerol 3-phosphate + Coenzyme A | cytoplasm | - | g.2530.peg.1205 and g.2530.peg.1055 | -
TDPDRE: DTDP-4-Dehydrorhamnose 3, 5-Epimerase | dTDP-4-dehydro-6-deoxy-alpha-D-glucose(2-) -> dTDP-4-dehydro-6-deoxy-L-mannose(2-) | cytoplasm | 5.1.3.13 | g.2530.peg.88 | -
TECA1SAI17: anteisoheptadecanoyl-lipoteichoic acid synthesis (n=24), linked, unsubstituted | 24 CDPglycerol + Diglucosyl-1,2 dianteisoheptadecanoylglycerol <-> Anteisoheptadecanoyllipoteichoic acid (n=24), linked, unsubstituted + 24 CMP + 24 proton | cytoplasm | 2.7.8.12 | - | -
TECA2SAI17: Anteisoheptadecanoyl-lipoteichoic acid synthesis n=24 linked glucose substituted | Anteisoheptadecanoyllipoteichoic acid (n=24), linked, unsubstituted + 24 UDPglucose <-> Anteisoheptadecanoyllipoteichoic acid (n=24), linked, glucose substituted + 24 proton + 24 UDP | cytoplasm | - | - | -
TECA3SAI17: Anteisoheptadecanoyl-lipoteichoic acid synthesis n=24 unlinked D-alanine substituted | Anteisoheptadecanoyllipoteichoic acid (n=24), linked, unsubstituted + 24 D-alanine + 24 ATP -> Anteisoheptadecanoyllipoteichoic acid (n=24), linked, D-alanine substituted + 24 AMP + 24 Water + 24 Diphosphate | cytoplasm | - | - | -
TECA5SAI17: anteisoheptadecanoyl-lipoteichoic acid synthesis (n=24), linked, N-acetylglucosamine substituted | Anteisoheptadecanoyllipoteichoic acid (n=24), linked, unsubstituted + 24 UDP-N-acetyl-alpha-D-glucosamine(2-) <-> Anteisoheptadecanoyllipoteichoic acid (n=24), linked, N-acetyl-D-glucosamine + 24 proton + 24 UDP | cytoplasm | 2.7.8.- | - | -
UAPGR: UDP-N-acetylenolpyruvoylglucosamine reductase | proton + Nicotinamide adenine dinucleotide phosphate - reduced + UDP-N-acetyl-3-O-(1-carboxyvinyl)-D-glucosamine -> Nicotinamide adenine dinucleotide phosphate + UDP-N-acetylmuramate | cytoplasm | 1.1.1.158 | g.2530.peg.512 | -
UAMAS: UDP-N-acetylmuramoyl-L-alanine synthetase | L-alanine + ATP + UDP-N-acetylmuramate -> ADP + proton + hydrogenphosphate + UDP-N-acetylmuramoyl-L-alanine | cytoplasm | 6.3.2.8 | g.2530.peg.884 | -
UAMAGS: UDP-N-acetylmuramoyl-L-alanyl-D-glutamate synthetase | ATP + D-Glutamate + UDP-N-acetylmuramoyl-L-alanine -> ADP + proton + hydrogenphosphate + UDP-N-acetylmuramoyl-L-alanyl-D-glutamate | cytoplasm | 6.3.2.9 | g.2530.peg.1016 | -
UAAGDS: UDP-N-acetylmuramoyl-L-alanyl-D-glutamyl-meso-2,6-diaminopimelate synthetase | meso-2,6-Diaminoheptanedioate + ATP + UDP-N-acetylmuramoyl-L-alanyl-D-glutamate -> ADP + proton + hydrogenphosphate + UDP-N-acetylmuramoyl-L-alanyl-D-gamma-glutamyl-meso-2,6-diaminopimelate | cytoplasm | 6.3.2.13 | g.2530.peg.678 | -
UGMDDS: UDP-N-acetylmuramoyl-L-alanyl-D-glutamyl-meso-2,6-diaminopimeloyl-D-alanyl-D-alanine synthetase | D-Alanyl-D-alanine + ATP + UDP-N-acetylmuramoyl-L-alanyl-D-gamma-glutamyl-meso-2,6-diaminopimelate -> ADP + proton + hydrogenphosphate + UDP-N-acetylmuramoyl-L-alanyl-D-glutamyl-meso-2,6-diaminopimeloyl-D-alanyl-D-alanine | cytoplasm | 6.3.2.15 | g.2530.peg.730 | -
UDCPDPS: Undecaprenyl diphosphate synthase | Farnesyl diphosphate + 8 Isopentenyl diphosphate -> 8 Diphosphate + Undecaprenyl diphosphate | cytoplasm | 2.5.1.31 | g.2530.peg.1628 | -